One subsystem of iMM1865 (Mouse-GEM), a genome-scale metabolic model of Mus musculus: 2652 reactions and 291 genes (part 13 of 14).

2294. HMR 0307
   H2O [cytoplasm] + ATP [cytoplasm] + 5Z,8Z,11Z-Eicosatrienoic Acid [cytoplasm] → ADP [cytoplasm] + H+ [cytoplasm] + Orthophosphate [cytoplasm] + 5Z,8Z,11Z-Eicosatrienoic Acid [extracellular]
   Genes: Abca1

2295. HMR 0278
   Nonadecanoic Acid [extracellular] → Nonadecanoic Acid [cytoplasm]
   Genes: Slc27a6 or Fabp3 or Slc27a1 or Cd36 or Slc27a3 or Fabp2 or Fabp1 or Fabp7 or Fabp5 or Slc27a4 or Fabp6 or Fabp4 or Fabp12 or Fabp9

2296. HMR 0281
   H2O [cytoplasm] + ATP [cytoplasm] + Nonadecanoic Acid [cytoplasm] → ADP [cytoplasm] + H+ [cytoplasm] + Orthophosphate [cytoplasm] + Nonadecanoic Acid [extracellular]
   Genes: Abca1

2297. HMR 0208
   5Z-Tetradecenoic Acid [extracellular] → 5Z-Tetradecenoic Acid [cytoplasm]
   Genes: Slc27a6 or Fabp3 or Slc27a1 or Cd36 or Slc27a3 or Fabp2 or Fabp1 or Fabp7 or Fabp5 or Slc27a4 or Fabp6 or Fabp4 or Fabp12 or Fabp9

2298. HMR 0211
   H2O [cytoplasm] + ATP [cytoplasm] + 5Z-Tetradecenoic Acid [cytoplasm] → ADP [cytoplasm] + H+ [cytoplasm] + Orthophosphate [cytoplasm] + 5Z-Tetradecenoic Acid [extracellular]
   Genes: Abca1

2299. HMR 0326
   Tricosanoic Acid [extracellular] → Tricosanoic Acid [cytoplasm]
   Genes: Slc27a6 or Fabp3 or Slc27a1 or Cd36 or Slc27a3 or Fabp2 or Fabp1 or Fabp7 or Fabp5 or Slc27a4 or Fabp6 or Fabp4 or Fabp12 or Fabp9

2300. HMR 0329
   H2O [cytoplasm] + ATP [cytoplasm] + Tricosanoic Acid [cytoplasm] → ADP [cytoplasm] + H+ [cytoplasm] + Orthophosphate [cytoplasm] + Tricosanoic Acid [extracellular]
   Genes: Abca1

2301. HMR 0191
   Tridecanoic Acid [extracellular] → Tridecanoic Acid [cytoplasm]
   Genes: Slc27a6 or Fabp3 or Slc27a1 or Cd36 or Slc27a3 or Fabp2 or Fabp1 or Fabp7 or Fabp5 or Slc27a4 or Fabp6 or Fabp4 or Fabp12 or Fabp9

2302. HMR 0194
   H2O [cytoplasm] + ATP [cytoplasm] + Tridecanoic Acid [cytoplasm] → ADP [cytoplasm] + H+ [cytoplasm] + Orthophosphate [cytoplasm] + Tridecanoic Acid [extracellular]
   Genes: Abca1

2303. HMR 0344
   17Z-Hexacosenoic Acid [extracellular] → 17Z-Hexacosenoic Acid [cytoplasm]
   Genes: Slc27a6 or Fabp3 or Slc27a1 or Cd36 or Slc27a3 or Fabp2 or Fabp1 or Fabp7 or Fabp5 or Slc27a4 or Fabp6 or Fabp4 or Fabp12 or Fabp9

2304. HMR 0347
   H2O [cytoplasm] + ATP [cytoplasm] + 17Z-Hexacosenoic Acid [cytoplasm] → ADP [cytoplasm] + H+ [cytoplasm] + Orthophosphate [cytoplasm] + 17Z-Hexacosenoic Acid [extracellular]
   Genes: Abca1

2305. Fatty acid transport via diffusion
   Adrenic Acid [extracellular] ⇌ Adrenic Acid [cytoplasm]

2306. Fatty acid electroneutral transport
   Sodium [cytoplasm] + Adrenic Acid [cytoplasm] ⇌ Sodium [extracellular] + Adrenic Acid [extracellular]
   Genes: Slc27a5 or Slc27a2

2307. HMR 0415
   H2O [cytoplasm] + ATP [cytoplasm] + Adrenic Acid [cytoplasm] → ADP [cytoplasm] + H+ [cytoplasm] + Orthophosphate [cytoplasm] + Adrenic Acid [extracellular]
   Genes: Abca1

2308. Fatty acid transport via diffusion
   Arachidic Acid [extracellular] ⇌ Arachidic Acid [cytoplasm]

2309. Fatty acid electroneutral transport
   Sodium [cytoplasm] + Arachidic Acid [cytoplasm] ⇌ Sodium [extracellular] + Arachidic Acid [extracellular]
   Genes: Slc27a5

2310. Uptake of arachidate by the enterocytes
   ATP [cytoplasm] + CoA [cytoplasm] + Arachidic Acid [extracellular] → AMP [cytoplasm] + Diphosphate [cytoplasm] + Arachidoyl Coenzyme A [cytoplasm]

2311. HMR 0287
   H2O [cytoplasm] + ATP [cytoplasm] + Arachidic Acid [cytoplasm] → ADP [cytoplasm] + H+ [cytoplasm] + Orthophosphate [cytoplasm] + Arachidic Acid [extracellular]
   Genes: Abca1

2312. Fatty acid transport via diffusion
   Docosapentaenoic Acid [extracellular] ⇌ Docosapentaenoic Acid [cytoplasm]

2313. HMR 0367
   H2O [cytoplasm] + ATP [cytoplasm] + Docosapentaenoic Acid [cytoplasm] → ADP [cytoplasm] + H+ [cytoplasm] + Orthophosphate [cytoplasm] + Docosapentaenoic Acid [extracellular]
   Genes: Abca1

2314. Fatty acid transport via diffusion
   Cervonic Acid, C22:6 N-3 [extracellular] ⇌ Cervonic Acid, C22:6 N-3 [cytoplasm]

2315. Fatty acid electroneutral transport
   Sodium [cytoplasm] + Cervonic Acid, C22:6 N-3 [cytoplasm] ⇌ Sodium [extracellular] + Cervonic Acid, C22:6 N-3 [extracellular]
   Genes: Slc27a5 or Slc27a2

2316. Transport of Docosahexaenoate
   H2O [cytoplasm] + ATP [cytoplasm] + Cervonic Acid, C22:6 N-3 [cytoplasm] → ADP [cytoplasm] + H+ [cytoplasm] + Orthophosphate [cytoplasm] + Cervonic Acid, C22:6 N-3 [extracellular]

2317. Fatty acid transport via diffusion
   (4Z,7Z,10Z,13Z,16Z)-Docosa-4,7,10,13,16-Pentaenoic Acid [extracellular] ⇌ (4Z,7Z,10Z,13Z,16Z)-Docosa-4,7,10,13,16-Pentaenoic Acid [cytoplasm]

2318. HMR 0427
   H2O [cytoplasm] + ATP [cytoplasm] + (4Z,7Z,10Z,13Z,16Z)-Docosa-4,7,10,13,16-Pentaenoic Acid [cytoplasm] → ADP [cytoplasm] + H+ [cytoplasm] + Orthophosphate [cytoplasm] + (4Z,7Z,10Z,13Z,16Z)-Docosa-4,7,10,13,16-Pentaenoic Acid [extracellular]
   Genes: Abca1

2319. Proposed Fatty Acid Transporter (FAT) TCDB:4.C.1.1.5
   Dodecanoic Acid [extracellular] ⇌ Dodecanoic Acid [cytoplasm]
   Genes: Slc27a2

2320. ATP-binding Cassette (ABC) TCDB:3.A.1.211.1
   H2O [cytoplasm] + ATP [cytoplasm] + Dodecanoic Acid [cytoplasm] → ADP [cytoplasm] + H+ [cytoplasm] + Orthophosphate [cytoplasm] + Dodecanoic Acid [extracellular]

2321. Fatty acid transport via diffusion
   Dihomo-Gamma-Linolenate [extracellular] ⇌ Dihomo-Gamma-Linolenate [cytoplasm]
   Genes: Slc27a5

2322. ATP-binding Cassette (ABC) TCDB:3.A.1.211.1
   H2O [cytoplasm] + ATP [cytoplasm] + Dihomo-Gamma-Linolenate [cytoplasm] → ADP [cytoplasm] + H+ [cytoplasm] + Orthophosphate [cytoplasm] + Dihomo-Gamma-Linolenate [extracellular]
   Genes: Abca1

2323. Fatty acid transport via diffusion
   Omega-3-Arachidonic Acid [extracellular] ⇌ Omega-3-Arachidonic Acid [cytoplasm]

2324. HMR 0359
   H2O [cytoplasm] + ATP [cytoplasm] + Omega-3-Arachidonic Acid [cytoplasm] → ADP [cytoplasm] + H+ [cytoplasm] + Orthophosphate [cytoplasm] + Omega-3-Arachidonic Acid [extracellular]
   Genes: Abca1

2325. Fatty acid transport via diffusion
   (9E)-Octadecenoic Acid [extracellular] ⇌ (9E)-Octadecenoic Acid [cytoplasm]
   Genes: Slc27a2

2326. ATP-binding Cassette (ABC) TCDB:3.A.1.211.1
   H2O [cytoplasm] + ATP [cytoplasm] + (9E)-Octadecenoic Acid [cytoplasm] → ADP [cytoplasm] + H+ [cytoplasm] + Orthophosphate [cytoplasm] + (9E)-Octadecenoic Acid [extracellular]
   Genes: Abca1

2327. Fatty acid electroneutral transport
   Sodium [cytoplasm] + Hexadecanoate (N-C16:0) [cytoplasm] ⇌ Sodium [extracellular] + Hexadecanoate (N-C16:0) [extracellular]
   Genes: Slc27a1 or Slc27a4 or Slc27a3

2328. Hexadecanoate  n C160  transport in via uniport
   Hexadecanoate (N-C16:0) [extracellular] ⇌ Hexadecanoate (N-C16:0) [cytoplasm]
   Genes: Slc27a5

2329. ATP-binding Cassette (ABC) TCDB:3.A.1.211.1
   H2O [cytoplasm] + ATP [cytoplasm] + Hexadecanoate (N-C16:0) [cytoplasm] → ADP [cytoplasm] + H+ [cytoplasm] + Orthophosphate [cytoplasm] + Hexadecanoate (N-C16:0) [extracellular]
   Genes: Abca1

2330. Uptake of Hexadecanoate by the enterocytes, EC 6.2.1.3
   ATP [cytoplasm] + CoA [cytoplasm] + Hexadecanoate (N-C16:0) [extracellular] → AMP [cytoplasm] + Diphosphate [cytoplasm] + Palmitoyl Coenzyme A (N-C16:0 Coenzyme A) [cytoplasm]
   Genes: Slc27a4

2331. Fatty acid transport via diffusion
   Cerotic Acid [extracellular] ⇌ Cerotic Acid [cytoplasm]

2332. HMR 0343
   H2O [cytoplasm] + ATP [cytoplasm] + Cerotic Acid [cytoplasm] → ADP [cytoplasm] + H+ [cytoplasm] + Orthophosphate [cytoplasm] + Cerotic Acid [extracellular]
   Genes: Abca1

2333. Fatty acid transport via diffusion
   Margaric Acid [extracellular] ⇌ Margaric Acid [cytoplasm]

2334. HMR 0239
   H2O [cytoplasm] + ATP [cytoplasm] + Margaric Acid [cytoplasm] → ADP [cytoplasm] + H+ [cytoplasm] + Orthophosphate [cytoplasm] + Margaric Acid [extracellular]
   Genes: Abca1

2335. Fatty acid electroneutral transport
   Sodium [cytoplasm] + Lignocerate [cytoplasm] ⇌ Sodium [extracellular] + Lignocerate [extracellular]
   Genes: Slc27a5 or Slc27a2

2336. Fatty acid transport via diffusion
   Lignocerate [extracellular] ⇌ Lignocerate [cytoplasm]
   Genes: Slc27a2

2337. ATP-binding Cassette (ABC) TCDB:3.A.1.211.1
   H2O [cytoplasm] + ATP [cytoplasm] + Lignocerate [cytoplasm] → ADP [cytoplasm] + H+ [cytoplasm] + Orthophosphate [cytoplasm] + Lignocerate [extracellular]
   Genes: Abca1

2338. Lignocerate Transport by FATP
   ATP [cytoplasm] + CoA [cytoplasm] + Lignocerate [extracellular] → AMP [cytoplasm] + Diphosphate [cytoplasm] + Tetracosanoyl Coenzyme A [cytoplasm]
   Genes: Slc27a1 or Slc27a2

2339. Fatty acid transport via diffusion
   Linoelaidic Acid (All Trans C18:2) [extracellular] ⇌ Linoelaidic Acid (All Trans C18:2) [cytoplasm]

2340. HMR 0277
   H2O [cytoplasm] + ATP [cytoplasm] + Linoelaidic Acid (All Trans C18:2) [cytoplasm] → ADP [cytoplasm] + H+ [cytoplasm] + Orthophosphate [cytoplasm] + Linoelaidic Acid (All Trans C18:2) [extracellular]
   Genes: Abca1

2341. Linoleic acid (n-C18:2) transport in via diffusion
   Linoleate [extracellular] ⇌ Linoleate [cytoplasm]
   Genes: Slc27a5

2342. ATP-binding Cassette (ABC) TCDB:3.A.1.211.1
   H2O [cytoplasm] + ATP [cytoplasm] + Linoleate [cytoplasm] → ADP [cytoplasm] + H+ [cytoplasm] + Orthophosphate [cytoplasm] + Linoleate [extracellular]
   Genes: Abca1

2343. Uptake of linoleic acid by the enterocytes
   ATP [cytoplasm] + CoA [cytoplasm] + Linoleate [extracellular] → AMP [cytoplasm] + Diphosphate [cytoplasm] + Linoleic Coenzyme A [cytoplasm]
   Genes: Slc27a4

2344. HMR 0017
   Smcfa-Blood-Pool → 0.125 Octanoate (N-C8:0) + 0.125 Decanoate (N-C10:0) + 0.125 Butyrate + 0.125 Nonanoic Acid + 0.125 Heptylic Acid + 0.125 Undecylic Acid + 0.125 Valeric Acid + 0.125 Caproic Acid  (extracellular)

2345. HMR 0176
   Nonanoic Acid [extracellular] ⇌ Nonanoic Acid [cytoplasm]
   Genes: Slc27a6 or Fabp3 or Slc27a1 or Cd36 or Slc27a3 or Fabp2 or Fabp1 or Fabp7 or Fabp5 or Slc27a4 or Fabp6 or Fabp4 or Fabp12 or Fabp9

2346. HMR 0170
   Heptylic Acid [extracellular] ⇌ Heptylic Acid [cytoplasm]
   Genes: Slc27a6 or Fabp3 or Slc27a1 or Cd36 or Slc27a3 or Fabp2 or Fabp1 or Fabp7 or Fabp5 or Slc27a4 or Fabp6 or Fabp4 or Fabp12 or Fabp9

2347. HMR 0183
   Undecylic Acid [extracellular] ⇌ Undecylic Acid [cytoplasm]
   Genes: Slc27a6 or Fabp3 or Slc27a1 or Cd36 or Slc27a3 or Fabp2 or Fabp1 or Fabp7 or Fabp5 or Slc27a4 or Fabp6 or Fabp4 or Fabp12 or Fabp9

2348. HMR 0164
   Valeric Acid [extracellular] ⇌ Valeric Acid [cytoplasm]
   Genes: Slc27a6 or Fabp3 or Slc27a1 or Cd36 or Slc27a3 or Fabp2 or Fabp1 or Fabp7 or Fabp5 or Slc27a4 or Fabp6 or Fabp4 or Fabp12 or Fabp9

2349. HMR 0167
   Caproic Acid [extracellular] ⇌ Caproic Acid [cytoplasm]
   Genes: Slc27a6 or Fabp3 or Slc27a1 or Cd36 or Slc27a3 or Fabp2 or Fabp1 or Fabp7 or Fabp5 or Slc27a4 or Fabp6 or Fabp4 or Fabp12 or Fabp9

2350. Octanoate transport via diffusion
   Octanoate (N-C8:0) [extracellular] ⇌ Octanoate (N-C8:0) [cytoplasm]

2351. HMR 0019
   Cholesterol Ester [extracellular] → Cholesterol Ester [lysosome]
   Genes: Scarb1

2352. HMR 0317
   H2O [cytoplasm] + ATP [cytoplasm] + Docosanoic Acid [cytoplasm] → ADP [cytoplasm] + H+ [cytoplasm] + Orthophosphate [cytoplasm] + Docosanoic Acid [extracellular]
   Genes: Abca1

2353. HMR 0321
   H2O [cytoplasm] + ATP [cytoplasm] + 13-Docosenoate [cytoplasm] → ADP [cytoplasm] + H+ [cytoplasm] + Orthophosphate [cytoplasm] + 13-Docosenoate [extracellular]
   Genes: Abca1

2354. HMR 0770
   D-Glucosyl-N-Acylsphingosine [cytoplasm] ⇌ D-Glucosyl-N-Acylsphingosine [extracellular]
   Genes: Gltp

2355. Endocytosis of Glucosylceramide
   H2O [Golgi] + D-Glucosyl-N-Acylsphingosine [extracellular] + ATP [Golgi] → H+ [Golgi] + D-Glucosyl-N-Acylsphingosine [Golgi] + Orthophosphate [Golgi] + ADP [Golgi]

2356. Vesicle Transport of Glucosylceramide from Golgi to Extracellular
   D-Glucosyl-N-Acylsphingosine [Golgi] → D-Glucosyl-N-Acylsphingosine [extracellular]

2357. Endocytosis of Glucosylceramide
   H2O [lysosome] + ATP [lysosome] + D-Glucosyl-N-Acylsphingosine [extracellular] → H+ [lysosome] + D-Glucosyl-N-Acylsphingosine [lysosome] + Orthophosphate [lysosome] + ADP [lysosome]

2358. HMR 1897
   ATP [endoplasmic_reticulum] + Mono(Glucosyluronic Acid)Bilirubin [endoplasmic_reticulum] + H2O [endoplasmic_reticulum] → ADP [endoplasmic_reticulum] + Mono(Glucosyluronic Acid)Bilirubin [extracellular] + H+ [endoplasmic_reticulum] + Orthophosphate [endoplasmic_reticulum]
   Genes: Abcc2 or Abcc1

2359. Succinate transport via sodium symport
   3 Sodium [extracellular] + Succinate [extracellular] → 3 Sodium [cytoplasm] + Succinate [cytoplasm]
   Genes: Slc13a3

2360. Citrate transport via sodium symport (1:3)
   3 Sodium [extracellular] + Citrate [extracellular] → 3 Sodium [cytoplasm] + Citrate [cytoplasm]
   Genes: Slc7a6 or Slc13a3

2361. HMR 6359
   2 Sodium [extracellular] + Deoxyguanosine [extracellular] → 2 Sodium [cytoplasm] + Deoxyguanosine [cytoplasm]
   Genes: Slc28a3

2362. HMR 6362
   2 Sodium [extracellular] + Deoxyuridine [extracellular] → 2 Sodium [cytoplasm] + Deoxyuridine [cytoplasm]
   Genes: Slc28a3

2363. HMR 6363
   2 Sodium [extracellular] + 2-Deoxyadenosine [extracellular] → 2 Sodium [cytoplasm] + 2-Deoxyadenosine [cytoplasm]
   Genes: Slc28a3

2364. HMR 6364
   2 Sodium [extracellular] + Deoxycytidine [extracellular] → 2 Sodium [cytoplasm] + Deoxycytidine [cytoplasm]
   Genes: Slc28a3

2365. HMR 6365
   2 Sodium [extracellular] + Deoxyinosine [extracellular] → 2 Sodium [cytoplasm] + Deoxyinosine [cytoplasm]
   Genes: Slc28a3

2366. HMR 7898
   Iinosine-5'-Triphosphate [cytoplasm] ⇌ Iinosine-5'-Triphosphate [extracellular]

2367. HMR 7900
   Deoxyinosine-5'-Triphosphate [cytoplasm] ⇌ Deoxyinosine-5'-Triphosphate [extracellular]

2368. HMR 7906
   Dihydroneopterin [cytoplasm] ⇌ Dihydroneopterin [extracellular]

2369. HMR 8023
   Peptidyl-L-Lysine [cytoplasm] ⇌ Peptidyl-L-Lysine [extracellular]

2370. HMR 8056
   Hydroxy Nifedipine [cytoplasm] ⇌ Hydroxy Nifedipine [extracellular]

2371. HMR 8374
   Chitin [cytoplasm] ⇌ Chitin [extracellular]

2372. HMR 8567
   Maltodecaose [cytoplasm] ⇌ Maltodecaose [extracellular]

2373. Galactose transport via sodium symport
   2 Sodium [extracellular] + D-Galactose [extracellular] → 2 Sodium [cytoplasm] + D-Galactose [cytoplasm]
   Genes: Slc5a1

2374. HMR 9175
   Itaconic Acid [cytoplasm] ⇌ Itaconic Acid [extracellular]

2375. HMR 9184
   Adenosine-5'-Diphosphate-D-Mannose [cytoplasm] ⇌ Adenosine-5'-Diphosphate-D-Mannose [extracellular]

2376. HMR 9185
   D-Ribulose [cytoplasm] ⇌ D-Ribulose [extracellular]

2377. HMR 9187
   D-Glucose 1,6-Bisphosphate [cytoplasm] ⇌ D-Glucose 1,6-Bisphosphate [extracellular]

2378. HMR 9188
   Hyodesoxycholic Acid [cytoplasm] ⇌ Hyodesoxycholic Acid [extracellular]

2379. HMR 9189
   Glycodeoxycholic Acid [cytoplasm] ⇌ Glycodeoxycholic Acid [extracellular]

2380. HMR 9191
   D-Serine [extracellular] → D-Serine [cytoplasm]
   Genes: Slc7a10 or Slc3a2

2381. HMR 9608
   2 Sodium [extracellular] + Lipoate [extracellular] → 2 Sodium [cytoplasm] + Lipoate [cytoplasm]
   Genes: Slc5a6

2382. HMR 9610
   Sodium [extracellular] + Succinate [extracellular] → Sodium [cytoplasm] + Succinate [cytoplasm]
   Genes: Slc13a2

2383. HMR 9619
   H+ [extracellular] + Creatinine [extracellular] → H+ [cytoplasm] + Creatinine [cytoplasm]
   Genes: Slc47a1 or Slc47a2

2384. HMR 9621
   Sodium [extracellular] + Sulfotaurolithocholate [extracellular] → Sodium [cytoplasm] + Sulfotaurolithocholate [cytoplasm]
   Genes: Slc10a6

2385. HMR 9635
   Glycophosphatidylinositol (Gpi) Signal Sequence (C-Terminal Peptide) [cytoplasm] ⇌ Glycophosphatidylinositol (Gpi) Signal Sequence (C-Terminal Peptide) [extracellular]

2386. HMR 9638
   4-Aminobutanal [cytoplasm] ⇌ 4-Aminobutanal [extracellular]

2387. HMR 9639
   Alloxan [cytoplasm] ⇌ Alloxan [extracellular]

2388. HMR 9640
   Galactosyl Glucosyl Ceramide [cytoplasm] ⇌ Galactosyl Glucosyl Ceramide [extracellular]

2389. Lactosylceramide Endocytosis
   Galactosyl Glucosyl Ceramide [extracellular] → Galactosyl Glucosyl Ceramide [Golgi]

2390. Lactosylceramide Endocytosis
   Galactosyl Glucosyl Ceramide [extracellular] → Galactosyl Glucosyl Ceramide [lysosome]

2391. HMR 9642
   Adenosine-5'-Diphosphate-D-Ribose 2-Phosphate [cytoplasm] ⇌ Adenosine-5'-Diphosphate-D-Ribose 2-Phosphate [extracellular]

2392. HMR 9644
   (Gal)4 (Glc)1 (GlcNAc)3 (LFuc)2 (Cer)1 [cytoplasm] ⇌ (Gal)4 (Glc)1 (GlcNAc)3 (LFuc)2 (Cer)1 [extracellular]

2393. HMR 9647
   V3(Neuac)2-Gb5Cer ((Gal)3 (GalNAc)1 (Glc)1 (Neu5Ac)2 (Cer)1) [cytoplasm] ⇌ V3(Neuac)2-Gb5Cer ((Gal)3 (GalNAc)1 (Glc)1 (Neu5Ac)2 (Cer)1) [extracellular]

2394. HMR 9648
   ((N-Acetyl-D-Glucosaminyl)5-(Alpha-D-Mannosyl)2-Beta-D-Mannosyl-Diacetylchitobiosyl)-L-Asparagine (Protein) [cytoplasm] ⇌ ((N-Acetyl-D-Glucosaminyl)5-(Alpha-D-Mannosyl)2-Beta-D-Mannosyl-Diacetylchitobiosyl)-L-Asparagine (Protein) [extracellular]

2395. HMR 9652
   Homovanillate [cytoplasm] → Homovanillate [extracellular]

2396. HMR 9656
   4 Hydroxy Retinoic Acid [cytoplasm] ⇌ 4 Hydroxy Retinoic Acid [extracellular]

2397. HMR 9657
   2-Keto-3-Deoxy-D-Glycero-D-Galactononic Acid [cytoplasm] ⇌ 2-Keto-3-Deoxy-D-Glycero-D-Galactononic Acid [extracellular]

2398. HMR 9658
   M3Gacpail Prot Heparan Sulfate [cytoplasm] ⇌ M3Gacpail Prot Heparan Sulfate [extracellular]

2399. HMR 9663
   ({[(mannosyl),(phosphoethanolaminyl)]-dimannosyl},{phosphoethanolaminyl})-mannosyl-glucosaminyl-acylphosphatidylinositol-Protein (M4B) [cytoplasm] ⇌ ({[(mannosyl),(phosphoethanolaminyl)]-dimannosyl},{phosphoethanolaminyl})-mannosyl-glucosaminyl-acylphosphatidylinositol-Protein (M4B) [extracellular]

2400. HMR 9720
   Dolichol, Human Liver Homolog [cytoplasm] → Dolichol, Human Liver Homolog [extracellular]

2401. Glucuronidated bile acid excretion (CA-24G)
   H2O [cytoplasm] + ATP [cytoplasm] + Cholic acid-24glucuronide, CA-24G [cytoplasm] → ADP [cytoplasm] + H+ [cytoplasm] + Orthophosphate [cytoplasm] + Cholic acid-24glucuronide, CA-24G [extracellular]
   Genes: Abcc3 or Abcc2 or Abcg2

2402. Glucuronidated Compound Transport (CA-24G)
   Cholic acid-24glucuronide, CA-24G [cytoplasm] ⇌ Cholic acid-24glucuronide, CA-24G [endoplasmic_reticulum]

2403. Glucuronidated bile acid excretion (CDCA-24G)
   H2O [cytoplasm] + ATP [cytoplasm] + Chenodeoxycholic acid-24glucuronide, CDCA-24G [cytoplasm] → ADP [cytoplasm] + H+ [cytoplasm] + Orthophosphate [cytoplasm] + Chenodeoxycholic acid-24glucuronide, CDCA-24G [extracellular]
   Genes: Abcc3 or Abcb11 or Abcc2 or Abcg2

2404. Glucuronidated Compound Transport (CDCA-24G)
   Chenodeoxycholic acid-24glucuronide, CDCA-24G [cytoplasm] ⇌ Chenodeoxycholic acid-24glucuronide, CDCA-24G [endoplasmic_reticulum]

2405. Glucuronidated bile acid excretion (CDCA-3G)
   H2O [cytoplasm] + ATP [cytoplasm] + Chenodeoxycholic acid-3glucuronide, CDCA-3G [cytoplasm] → ADP [cytoplasm] + H+ [cytoplasm] + Orthophosphate [cytoplasm] + Chenodeoxycholic acid-3glucuronide, CDCA-3G [extracellular]
   Genes: Abcc3 or Abcb11 or Abcc2 or Abcg2

2406. Glucuronidated Compound Transport (CDCA-3G)
   Chenodeoxycholic acid-3glucuronide, CDCA-3G [cytoplasm] ⇌ Chenodeoxycholic acid-3glucuronide, CDCA-3G [endoplasmic_reticulum]

2407. Glucuronidated bile acid excretion (DCA-24g)
   H2O [cytoplasm] + ATP [cytoplasm] + Deoxycholic acid-24glucuronide, CDA-24G [cytoplasm] → ADP [cytoplasm] + H+ [cytoplasm] + Orthophosphate [cytoplasm] + Deoxycholic acid-24glucuronide, CDA-24G [extracellular]
   Genes: Abcc3 or Abcb11 or Abcc2 or Abcg2

2408. Glucuronidated Compound Transport (DCA-24g)
   Deoxycholic acid-24glucuronide, CDA-24G [cytoplasm] ⇌ Deoxycholic acid-24glucuronide, CDA-24G [endoplasmic_reticulum]

2409. Glucuronidated bile acid excretion (DCA-3G)
   H2O [cytoplasm] + ATP [cytoplasm] + Deoxycholic acid-3glucuronide, CDA-3G [cytoplasm] → ADP [cytoplasm] + H+ [cytoplasm] + Orthophosphate [cytoplasm] + Deoxycholic acid-3glucuronide, CDA-3G [extracellular]
   Genes: Abcc3 or Abcb11 or Abcc2 or Abcg2

2410. Glucuronidated Compound Transport (DCA-3G)
   Deoxycholic acid-3glucuronide, CDA-3G [cytoplasm] ⇌ Deoxycholic acid-3glucuronide, CDA-3G [endoplasmic_reticulum]

2411. Glucuronidated bile acid excretion (HCA-24G)
   H2O [cytoplasm] + ATP [cytoplasm] + Hyocholic acid-24glucuronide, HCA-24G [cytoplasm] → ADP [cytoplasm] + H+ [cytoplasm] + Orthophosphate [cytoplasm] + Hyocholic acid-24glucuronide, HCA-24G [extracellular]
   Genes: Abcc3 or Abcb11 or Abcc2 or Abcg2

2412. Glucuronidated Compound Transport (HCA-24G)
   Hyocholic acid-24glucuronide, HCA-24G [cytoplasm] ⇌ Hyocholic acid-24glucuronide, HCA-24G [endoplasmic_reticulum]

2413. Glucuronidated bile acid excretion (HCA-6G)
   H2O [cytoplasm] + ATP [cytoplasm] + Hyocholic acid-6glucuronide, HCA-6G [cytoplasm] → ADP [cytoplasm] + H+ [cytoplasm] + Orthophosphate [cytoplasm] + Hyocholic acid-6glucuronide, HCA-6G [extracellular]
   Genes: Abcc3 or Abcb11 or Abcc2 or Abcg2

2414. Glucuronidated Compound Transport (HCA-6G)
   Hyocholic acid-6glucuronide, HCA-6G [cytoplasm] ⇌ Hyocholic acid-6glucuronide, HCA-6G [endoplasmic_reticulum]

2415. Glucuronidated bile acid excretion (HDCA-24G)
   H2O [cytoplasm] + ATP [cytoplasm] + Hyodeoxycholic acid-24glucuronide, HDCA-24G [cytoplasm] → ADP [cytoplasm] + H+ [cytoplasm] + Orthophosphate [cytoplasm] + Hyodeoxycholic acid-24glucuronide, HDCA-24G [extracellular]
   Genes: Abcc3 or Abcb11 or Abcc2 or Abcg2

2416. Glucuronidated Compound Transport (HDCA-24G)
   Hyodeoxycholic acid-24glucuronide, HDCA-24G [cytoplasm] ⇌ Hyodeoxycholic acid-24glucuronide, HDCA-24G [endoplasmic_reticulum]

2417. Glucuronidated bile acid excretion (HDCA-6G)
   H2O [cytoplasm] + ATP [cytoplasm] + Hyodeoxycholic acid-6glucuronide, HDCA-6G [cytoplasm] → ADP [cytoplasm] + H+ [cytoplasm] + Orthophosphate [cytoplasm] + Hyodeoxycholic acid-6glucuronide, HDCA-6G [extracellular]
   Genes: Abcc3 or Abcb11 or Abcc2 or Abcg2

2418. Glucuronidated Compound Transport (HDCA-6G)
   Hyodeoxycholic acid-6glucuronide, HDCA-6G [cytoplasm] ⇌ Hyodeoxycholic acid-6glucuronide, HDCA-6G [endoplasmic_reticulum]

2419. Glucuronidated bile acid excretion (LCA-24G)
   H2O [cytoplasm] + ATP [cytoplasm] + Lithocholic acid-24glucuronide, CDCA-24G [cytoplasm] → ADP [cytoplasm] + H+ [cytoplasm] + Orthophosphate [cytoplasm] + Lithocholic acid-24glucuronide, CDCA-24G [extracellular]
   Genes: Abcc3 or Abcb11 or Abcc2 or Abcg2

2420. Glucuronidated Compound Transport (LCA-24G)
   Lithocholic acid-24glucuronide, CDCA-24G [cytoplasm] ⇌ Lithocholic acid-24glucuronide, CDCA-24G [endoplasmic_reticulum]

2421. Glucuronidated bile acid excretion (LCA-3G)
   H2O [cytoplasm] + ATP [cytoplasm] + Lithocholic acid-3glucuronide, CDCA-3G [cytoplasm] → ADP [cytoplasm] + H+ [cytoplasm] + Orthophosphate [cytoplasm] + Lithocholic acid-3glucuronide, CDCA-3G [extracellular]
   Genes: Abcc3 or Abcb11 or Abcc2 or Abcg2

2422. Glucuronidated Compound Transport (LCA-3G)
   Lithocholic acid-3glucuronide, CDCA-3G [cytoplasm] ⇌ Lithocholic acid-3glucuronide, CDCA-3G [endoplasmic_reticulum]

2423. Bile salt transport (hyodeoxycholic acid)
   Hyodesoxycholic Acid [cytoplasm] ⇌ Hyodesoxycholic Acid [endoplasmic_reticulum]

2424. 1A25HVITD2t
   1-Alpha,25-Dihydroxyvitamin D2 [cytoplasm] ⇌ 1-Alpha,25-Dihydroxyvitamin D2 [extracellular]

2425. N1-Methylnicotinamide transport
   H2O [cytoplasm] + 1-Methylnicotinamide [cytoplasm] + ATP [cytoplasm] → 1-Methylnicotinamide [extracellular] + ADP [cytoplasm] + H+ [cytoplasm] + Orthophosphate [cytoplasm]

2426. Transport of 1-Methylnicotinamide
   1-Methylnicotinamide [extracellular] ⇌ 1-Methylnicotinamide [cytoplasm]

2427. Adrenaline Secretion via Secretory Vesicle (ATP Driven)
   H2O [cytoplasm] + ATP [cytoplasm] + Adrenaline [cytoplasm] → ADP [cytoplasm] + H+ [cytoplasm] + Orthophosphate [cytoplasm] + Adrenaline [extracellular]
   Genes: Slc18a1 or Slc18a2

2428. Adrenaline (epinephrine) transport, uniport
   Adrenaline [extracellular] ⇌ Adrenaline [cytoplasm]

2429. Biotin uptake
   H+ [extracellular] + Biotin [extracellular] ⇌ H+ [cytoplasm] + Biotin [cytoplasm]
   Genes: Slc16a1

2430. Release of biotin across the basolatral membrane
   Biotin [cytoplasm] → Biotin [extracellular]

2431. Biotin Transport via Sodium Symport
   H2O [cytoplasm] + ATP [cytoplasm] + Sodium [extracellular] + Biotin [extracellular] → ADP [cytoplasm] + H+ [cytoplasm] + Orthophosphate [cytoplasm] + Sodium [cytoplasm] + Biotin [cytoplasm]
   Genes: Slc5a6

2432. Biotin uptake (antiport)
   H+ [cytoplasm] + Biotin [extracellular] → H+ [extracellular] + Biotin [cytoplasm]
   Genes: Slc19a3

2433. Biotin transport via sodium symport
   H2O [cytoplasm] + ATP [cytoplasm] + 2 Sodium [extracellular] + Biotin [extracellular] → ADP [cytoplasm] + H+ [cytoplasm] + Orthophosphate [cytoplasm] + 2 Sodium [cytoplasm] + Biotin [cytoplasm]
   Genes: Slc5a6

2434. HMR 9609
   2 Sodium [extracellular] + Biotin [extracellular] → 2 Sodium [cytoplasm] + Biotin [cytoplasm]
   Genes: Slc5a6

2435. CREATt4 LPAREN 2 RPAREN r
   2 Sodium [extracellular] + Creatine [extracellular] ⇌ 2 Sodium [cytoplasm] + Creatine [cytoplasm]
   Genes: Slc6a8

2436. Neurotransmitter:Sodium Symporter (NSS) TCDB:2.A.22.3.4
   Creatine [cytoplasm] ⇌ Creatine [extracellular]
   Genes: Slc6a8

2437. Bile acid intracellular transport
   Glycochenodeoxycholate [extracellular] ⇌ Glycochenodeoxycholate [cytoplasm]

2438. ATP-binding Cassette (ABC) TCDB:3.A.1.201.2
   H2O [cytoplasm] + ATP [cytoplasm] + Glycochenodeoxycholate [cytoplasm] → ADP [cytoplasm] + H+ [cytoplasm] + Orthophosphate [cytoplasm] + Glycochenodeoxycholate [extracellular]
   Genes: Abcb11

2439. Glycoside-Pentoside-Hexuronide (GPH):Cation Symporter TCDB:2.A.28.1.1
   2 Sodium [extracellular] + Glycochenodeoxycholate [extracellular] → 2 Sodium [cytoplasm] + Glycochenodeoxycholate [cytoplasm]
   Genes: Slc10a1

2440. Fatty acid electroneutral transport
   Sodium [cytoplasm] + Octadecenoate (N-C18:1) [cytoplasm] ⇌ Sodium [extracellular] + Octadecenoate (N-C18:1) [extracellular]
   Genes: Slc27a1

2441. Octadecenoate  n C181  transport in via uniport
   Octadecenoate (N-C18:1) [extracellular] ⇌ Octadecenoate (N-C18:1) [cytoplasm]
   Genes: Slc27a5

2442. ATP-binding Cassette (ABC) TCDB:3.A.1.211.1
   H2O [cytoplasm] + ATP [cytoplasm] + Octadecenoate (N-C18:1) [cytoplasm] → ADP [cytoplasm] + H+ [cytoplasm] + Orthophosphate [cytoplasm] + Octadecenoate (N-C18:1) [extracellular]
   Genes: Abca1

2443. Uptake of octadecenoate by the enterocytes
   ATP [cytoplasm] + CoA [cytoplasm] + Octadecenoate (N-C18:1) [extracellular] → AMP [cytoplasm] + Diphosphate [cytoplasm] + Octadecenoyl Coenzyme A (N-C18:1 Coenzyme A) [cytoplasm]
   Genes: Slc27a4

2444. Fatty acid electroneutral transport
   Sodium [cytoplasm] + Octadecanoate (N-C18:0) [cytoplasm] ⇌ Sodium [extracellular] + Octadecanoate (N-C18:0) [extracellular]
   Genes: Slc27a1

2445. Octadecanoate  n C180  transport in via uniport
   Octadecanoate (N-C18:0) [extracellular] ⇌ Octadecanoate (N-C18:0) [cytoplasm]
   Genes: Slc27a5

2446. HMR 0253
   H2O [cytoplasm] + ATP [cytoplasm] + Octadecanoate (N-C18:0) [cytoplasm] → ADP [cytoplasm] + H+ [cytoplasm] + Orthophosphate [cytoplasm] + Octadecanoate (N-C18:0) [extracellular]
   Genes: Abca1

2447. Uptake of octadecanoate (n-C18:0) by the enterocytes, EC 6.2.1.3
   ATP [cytoplasm] + CoA [cytoplasm] + Octadecanoate (N-C18:0) [extracellular] → AMP [cytoplasm] + Diphosphate [cytoplasm] + Stearoyl Coenzyme A (N-C18:0 Coenzyme A) [cytoplasm]

2448. Fatty acid electroneutral transport
   Sodium [cytoplasm] + Nervonic Acid [cytoplasm] ⇌ Sodium [extracellular] + Nervonic Acid [extracellular]
   Genes: Slc27a5 or Slc27a2

2449. Fatty acid transport via diffusion
   Nervonic Acid [extracellular] ⇌ Nervonic Acid [cytoplasm]

2450. Transport of 15-Tetracosenoate, Active Transport
   H2O [cytoplasm] + ATP [cytoplasm] + Nervonic Acid [cytoplasm] → ADP [cytoplasm] + H+ [cytoplasm] + Orthophosphate [cytoplasm] + Nervonic Acid [extracellular]

2451. Transport of 15-Tetracosenoate, Diffusion
   H2O [cytoplasm] + ATP [cytoplasm] + Nervonic Acid [extracellular] → ADP [cytoplasm] + H+ [cytoplasm] + Orthophosphate [cytoplasm] + Nervonic Acid [cytoplasm]
   Genes: Slc27a1 or Slc27a2 or Slc27a3 or Slc27a4 or Slc27a5 or Slc27a6

2452. Histamine uniport
   Histamine [extracellular] ⇌ Histamine [cytoplasm]
   Genes: Slc22a3 or Slc22a2 or Slc22a5

2453. Histamine Secretion via Secretory Vesicle (ATP Driven)
   H2O [cytoplasm] + ATP [cytoplasm] + Histamine [cytoplasm] → ADP [cytoplasm] + H+ [cytoplasm] + Orthophosphate [cytoplasm] + Histamine [extracellular]
   Genes: Slc18a1 or Slc18a2

2454. Fatty acid transport via diffusion
   Alpha-Linolenate [extracellular] ⇌ Alpha-Linolenate [cytoplasm]
   Genes: Slc27a5

2455. ATP-binding Cassette (ABC) TCDB:3.A.1.211.1
   H2O [cytoplasm] + ATP [cytoplasm] + Alpha-Linolenate [cytoplasm] → ADP [cytoplasm] + H+ [cytoplasm] + Orthophosphate [cytoplasm] + Alpha-Linolenate [extracellular]
   Genes: Abca1

2456. Fatty acid transport via diffusion
   Gamma-Linolenate [extracellular] ⇌ Gamma-Linolenate [cytoplasm]
   Genes: Slc27a5

2457. ATP-binding Cassette (ABC) TCDB:3.A.1.211.1
   H2O [cytoplasm] + ATP [cytoplasm] + Gamma-Linolenate [cytoplasm] → ADP [cytoplasm] + H+ [cytoplasm] + Orthophosphate [cytoplasm] + Gamma-Linolenate [extracellular]
   Genes: Abca1

2458. Metanephrine secretion via secretory vesicle (ATP driven)
   H2O [cytoplasm] + ATP [cytoplasm] + Metanephrine [cytoplasm] → ADP [cytoplasm] + H+ [cytoplasm] + Orthophosphate [cytoplasm] + Metanephrine [extracellular]

2459. Transport of Metanephrine
   Metanephrine [extracellular] ⇌ Metanephrine [cytoplasm]

2460. NRPPHRt4 LPAREN 2 RPAREN r
   2 Sodium [extracellular] + Norepinephrine [extracellular] ⇌ 2 Sodium [cytoplasm] + Norepinephrine [cytoplasm]
   Genes: Slc6a2 or Slc6a3

2461. Norepinephrine uniport
   Norepinephrine [extracellular] ⇌ Norepinephrine [cytoplasm]
   Genes: Slc22a3 or Slc22a2 or Slc22a1

2462. Secretion of Noradrenaline  via Secretory Vesicle (ATP Driven)
   H2O [cytoplasm] + ATP [cytoplasm] + Norepinephrine [cytoplasm] → ADP [cytoplasm] + H+ [cytoplasm] + Orthophosphate [cytoplasm] + Norepinephrine [extracellular]
   Genes: Slc18a1 or Slc18a2

2463. HMR 9615
   Sodium [extracellular] + Norepinephrine [extracellular] → Sodium [cytoplasm] + Norepinephrine [cytoplasm]
   Genes: Slc6a2 or Slc6a3

2464. Phosphatidylethanolamine flippase
   H2O [cytoplasm] + ATP [cytoplasm] + Phosphatidylethanolamine [extracellular] → ADP [cytoplasm] + H+ [cytoplasm] + Orthophosphate [cytoplasm] + Phosphatidylethanolamine [cytoplasm]
   Genes: Atp8a1 or Atp10a or Abcb4

2465. Phosphatidylethanolamine Transport
   Phosphatidylethanolamine [extracellular] ⇌ Phosphatidylethanolamine [cytoplasm]

2466. HMR 0469
   H2O [cytoplasm] + ATP [cytoplasm] + Phosphatidylethanolamine [cytoplasm] → ADP [cytoplasm] + H+ [cytoplasm] + Orthophosphate [cytoplasm] + Phosphatidylethanolamine [extracellular]

2467. Phosphatidylglycerol Transport
   Phosphatidylglycerol [extracellular] ⇌ Phosphatidylglycerol [cytoplasm]

2468. Phosphatidylglycerol Transport by ABCa3
   H2O [cytoplasm] + ATP [cytoplasm] + Phosphatidylglycerol [cytoplasm] → ADP [cytoplasm] + H+ [cytoplasm] + Orthophosphate [cytoplasm] + Phosphatidylglycerol [extracellular]
   Genes: Abca3

2469. Phylloquinone transport
   H2O [cytoplasm] + ATP [cytoplasm] + Phylloquinone [extracellular] → ADP [cytoplasm] + H+ [cytoplasm] + Orthophosphate [cytoplasm] + Phylloquinone [cytoplasm]

2470. Transport of vit K into lymph
   Phylloquinone [cytoplasm] → Phylloquinone [extracellular]

2471. D-proline reversible transport via proton symport
   H+ [extracellular] + D-Proline [extracellular] ⇌ H+ [cytoplasm] + D-Proline [cytoplasm]
   Genes: Slc36a1

2472. D-proline transport, extracellular
   D-Proline [cytoplasm] ⇌ D-Proline [extracellular]

2473. Phosphatidylserine flippase
   H2O [cytoplasm] + ATP [cytoplasm] + Phosphatidylserine [extracellular] → ADP [cytoplasm] + H+ [cytoplasm] + Orthophosphate [cytoplasm] + Phosphatidylserine [cytoplasm]
   Genes: Atp8a1 or Atp10a

2474. Transport of Phosphatidylserine
   Phosphatidylserine [extracellular] ⇌ Phosphatidylserine [cytoplasm]

2475. Phosphatidylserine Transport by ABCa1
   H2O [cytoplasm] + ATP [cytoplasm] + Phosphatidylserine [cytoplasm] → ADP [cytoplasm] + H+ [cytoplasm] + Orthophosphate [cytoplasm] + Phosphatidylserine [extracellular]
   Genes: Abca1

2476. Fatty acid transport via diffusion
   Pentadecanoic Acid [extracellular] ⇌ Pentadecanoic Acid [cytoplasm]

2477. HMR 0215
   H2O [cytoplasm] + ATP [cytoplasm] + Pentadecanoic Acid [cytoplasm] → ADP [cytoplasm] + H+ [cytoplasm] + Orthophosphate [cytoplasm] + Pentadecanoic Acid [extracellular]
   Genes: Abca1

2478. Fatty acid transport via diffusion
   Stearidonic Acid C18:4, N-3 [extracellular] ⇌ Stearidonic Acid C18:4, N-3 [cytoplasm]

2479. ATP-binding Cassette (ABC) TCDB:3.A.1.211.1
   H2O [cytoplasm] + ATP [cytoplasm] + Stearidonic Acid C18:4, N-3 [cytoplasm] → ADP [cytoplasm] + H+ [cytoplasm] + Orthophosphate [cytoplasm] + Stearidonic Acid C18:4, N-3 [extracellular]
   Genes: Abca1

2480. Fatty acid transport via diffusion
   6Z,9Z,12Z,15Z,18Z,21Z-Tetracosahexaenoic Acid [extracellular] ⇌ 6Z,9Z,12Z,15Z,18Z,21Z-Tetracosahexaenoic Acid [cytoplasm]

2481. HMR 0375
   H2O [cytoplasm] + ATP [cytoplasm] + 6Z,9Z,12Z,15Z,18Z,21Z-Tetracosahexaenoic Acid [cytoplasm] → ADP [cytoplasm] + H+ [cytoplasm] + Orthophosphate [cytoplasm] + 6Z,9Z,12Z,15Z,18Z,21Z-Tetracosahexaenoic Acid [extracellular]
   Genes: Abca1

2482. Fatty acid transport via diffusion
   9Z,12Z,15Z,18Z,21Z-Tetracosapentaenoic Acid [extracellular] ⇌ 9Z,12Z,15Z,18Z,21Z-Tetracosapentaenoic Acid [cytoplasm]

2483. HMR 0371
   H2O [cytoplasm] + ATP [cytoplasm] + 9Z,12Z,15Z,18Z,21Z-Tetracosapentaenoic Acid [cytoplasm] → ADP [cytoplasm] + H+ [cytoplasm] + Orthophosphate [cytoplasm] + 9Z,12Z,15Z,18Z,21Z-Tetracosapentaenoic Acid [extracellular]
   Genes: Abca1

2484. Fatty acid transport via diffusion
   6Z,9Z,12Z,15Z,18Z-Tetracosapentaenoic Acid [extracellular] ⇌ 6Z,9Z,12Z,15Z,18Z-Tetracosapentaenoic Acid [cytoplasm]

2485. HMR 0423
   H2O [cytoplasm] + ATP [cytoplasm] + 6Z,9Z,12Z,15Z,18Z-Tetracosapentaenoic Acid [cytoplasm] → ADP [cytoplasm] + H+ [cytoplasm] + Orthophosphate [cytoplasm] + 6Z,9Z,12Z,15Z,18Z-Tetracosapentaenoic Acid [extracellular]
   Genes: Abca1

2486. Fatty acid transport via diffusion
   9Z,12Z,15Z,18Z-Tetracosatetraenoic Acid [extracellular] ⇌ 9Z,12Z,15Z,18Z-Tetracosatetraenoic Acid [cytoplasm]

2487. HMR 0419
   H2O [cytoplasm] + ATP [cytoplasm] + 9Z,12Z,15Z,18Z-Tetracosatetraenoic Acid [cytoplasm] → ADP [cytoplasm] + H+ [cytoplasm] + Orthophosphate [cytoplasm] + 9Z,12Z,15Z,18Z-Tetracosatetraenoic Acid [extracellular]
   Genes: Abca1

2488. Fatty acid transport via diffusion
   Timnodonic Acid C20:5, N-3 [extracellular] ⇌ Timnodonic Acid C20:5, N-3 [cytoplasm]

2489. HMR 0363
   H2O [cytoplasm] + ATP [cytoplasm] + Timnodonic Acid C20:5, N-3 [cytoplasm] → ADP [cytoplasm] + H+ [cytoplasm] + Orthophosphate [cytoplasm] + Timnodonic Acid C20:5, N-3 [extracellular]
   Genes: Abca1

2490. Fatty acid transport
   Tetradecanoic Acid [extracellular] ⇌ Tetradecanoic Acid [cytoplasm]
   Genes: Slc27a2

2491. ATP-binding Cassette (ABC) TCDB:3.A.1.211.1
   H2O [cytoplasm] + ATP [cytoplasm] + Tetradecanoic Acid [cytoplasm] → ADP [cytoplasm] + H+ [cytoplasm] + Orthophosphate [cytoplasm] + Tetradecanoic Acid [extracellular]
   Genes: Abca1

2492. Uptake of uptake of Hexadecanoate by the enterocytes by the enterocytes
   ATP [cytoplasm] + CoA [cytoplasm] + Tetradecanoic Acid [extracellular] → AMP [cytoplasm] + Diphosphate [cytoplasm] + Myristoyl Coenzyme A [cytoplasm]

2493. Fatty acid transport via diffusion
   Vaccenic Acid [extracellular] ⇌ Vaccenic Acid [cytoplasm]

2494. HMR 0261
   H2O [cytoplasm] + ATP [cytoplasm] + Vaccenic Acid [cytoplasm] → ADP [cytoplasm] + H+ [cytoplasm] + Orthophosphate [cytoplasm] + Vaccenic Acid [extracellular]
   Genes: Abca1

2495. Zinc (Zn2+)-Iron (Fe2+) Permease (Zip), Tcdb:2.A.55.2.3
   H+ [extracellular] + Zinc [extracellular] → H+ [cytoplasm] + Zinc [cytoplasm]
   Genes: Slc11a1

2496. Cation Diffusion Facilitator (Cdf) Tcdb:2.A.4.2.3
   Zinc [cytoplasm] → Zinc [extracellular]
   Genes: Slc30a1

2497. Transport of Glycylproline by the apical PEPT1 amino acid transporters across the brush border cells of the enterocytes of the intestine and renal cells
   H+ [extracellular] + Glycylproline [extracellular] → H+ [cytoplasm] + Glycylproline [cytoplasm]
   Genes: Slc15a1

2498. Transport of Glycylproline
   Glycylproline [cytoplasm] ⇌ Glycylproline [extracellular]

2499. Transport of Leucylleucine by the apical PEPT1 amino acid transporters across the brush border cells of the enterocytes of the intestine and renal cells
   H+ [extracellular] + Leucylleucine [extracellular] → H+ [cytoplasm] + Leucylleucine [cytoplasm]
   Genes: Slc15a1

2500. Transport of Leucylleucine, Reversible
   Leucylleucine [cytoplasm] ⇌ Leucylleucine [extracellular]

2501. Transport of Prolylglycine by the apical PEPT1 amino acid transporters across the brush border cells of the enterocytes of the intestine and renal cells
   H+ [extracellular] + L-Prolinylglycine [extracellular] → H+ [cytoplasm] + L-Prolinylglycine [cytoplasm]
   Genes: Slc15a1

2502. Transport of Prolylglycine
   L-Prolinylglycine [cytoplasm] ⇌ L-Prolinylglycine [extracellular]

2503. Thiamine exit from the neterocytes
   H2O [cytoplasm] + ATP [cytoplasm] + Thiamin [cytoplasm] → ADP [cytoplasm] + H+ [cytoplasm] + Orthophosphate [cytoplasm] + Thiamin [extracellular]

2504. Thiamine transprot (passive - red blood cell)
   Thiamin [extracellular] ⇌ Thiamin [cytoplasm]

2505. Thiamine transport in via proton  antiport
   H+ [cytoplasm] + Thiamin [extracellular] ⇌ H+ [extracellular] + Thiamin [cytoplasm]
   Genes: Slc19a3 or Slc19a2

2506. Efflux of alpha-Tocopherol into the lyphatics in chylomicrons
   H2O [cytoplasm] + ATP [cytoplasm] + (+)-Alpha-Tocopherol [cytoplasm] → ADP [cytoplasm] + H+ [cytoplasm] + Orthophosphate [cytoplasm] + (+)-Alpha-Tocopherol [extracellular]
   Genes: Abca1

Subsystem: Transport, extracellular